Pag.B03G001634.1.v3.1
Organism: Populus alba x Populus glandulosa

Ligands in cell-cell communication lists:
1. Pag.A08G001129.2.v3.1: listed by PlantPhoneDB; from orthologs
2. Pag.A08G001129.3.v3.1: listed by PlantPhoneDB; from orthologs
3. Pag.B08G001074.4.v3.1: listed by PlantPhoneDB; from orthologs